MapMan bin: RNA biosynthesis > DNA-dependent RNA polymerase (Pol) complexes > Pol I-V shared regulatory components > subunit 10
Species: Allium sativum
Database: MapMan bin assignment (PLAZA 5.0)
Identifier: 15.1.6.8
Parent bin: RNA biosynthesis > DNA-dependent RNA polymerase (Pol) complexes > Pol I-V shared regulatory components

Genes assigned to this bin (2):
- Asa3G03920
- Asa7G02167
